# gene20756-v1.0-hybrid targets

Organism: Fragaria vesca
Source: PlantRegMap
Method: promoter motif matches that lie in conserved elements or pass the FunTFBS conservation filter

Targets with a functional binding site (FunTFBS) (157):
gene29864-v1.0-hybrid gene13287-v1.0-hybrid gene21611-v1.0-hybrid gene04952-v1.0-hybrid gene13211-v1.0-hybrid gene27242-v1.0-hybrid gene26782-v1.0-hybrid gene27368-v1.0-hybrid gene14652-v1.0-hybrid gene28071-v1.0-hybrid gene34526-v1.0-hybrid gene29045-v1.0-hybrid gene14788-v1.0-hybrid gene30580-v1.0-hybrid gene05431-v1.0-hybrid gene25601-v1.0-hybrid gene09342-v1.0-hybrid gene02387-v1.0-hybrid gene24770-v1.0-hybrid gene15231-v1.0-hybrid gene13184-v1.0-hybrid gene01875-v1.0-hybrid gene18343-v1.0-hybrid gene11483-v1.0-hybrid gene15315-v1.0-hybrid
gene15356-v1.0-hybrid gene01333-v1.0-hybrid gene02399-v1.0-hybrid gene15617-v1.0-hybrid gene13185-v1.0-hybrid gene06372-v1.0-hybrid gene20567-v1.0-hybrid gene30304-v1.0-hybrid gene30834-v1.0-hybrid gene09239-v1.0-hybrid gene30303-v1.0-hybrid gene15283-v1.0-hybrid gene12046-v1.0-hybrid gene17413-v1.0-hybrid gene05816-v1.0-hybrid gene23545-v1.0-hybrid gene35157-v1.0-hybrid gene12039-v1.0-hybrid gene15458-v1.0-hybrid gene17278-v1.0-hybrid gene21026-v1.0-hybrid gene04284-v1.0-hybrid gene10926-v1.0-hybrid gene06384-v1.0-hybrid gene05367-v1.0-hybrid
gene27799-v1.0-hybrid gene01874-v1.0-hybrid gene20330-v1.0-hybrid gene27001-v1.0-hybrid gene30305-v1.0-hybrid gene09431-v1.0-hybrid gene20068-v1.0-hybrid gene26136-v1.0-hybrid gene28598-v1.0-hybrid gene17613-v1.0-hybrid gene05902-v1.0-hybrid gene28077-v1.0-hybrid gene30894-v1.0-hybrid gene32158-v1.0-hybrid gene21025-v1.0-hybrid gene28713-v1.0-hybrid gene02043-v1.0-hybrid gene31873-v1.0-hybrid gene09999-v1.0-hybrid gene15232-v1.0-hybrid gene28770-v1.0-hybrid gene15923-v1.0-hybrid gene03850-v1.0-hybrid gene10189-v1.0-hybrid gene17924-v1.0-hybrid
gene15616-v1.0-hybrid gene08126-v1.0-hybrid gene18144-v1.0-hybrid gene10780-v1.0-hybrid gene31489-v1.0-hybrid gene21882-v1.0-hybrid gene19940-v1.0-hybrid gene09290-v1.0-hybrid gene30320-v1.0-hybrid gene00825-v1.0-hybrid gene31620-v1.0-hybrid gene21073-v1.0-hybrid gene01082-v1.0-hybrid gene29460-v1.0-hybrid gene12891-v1.0-hybrid gene14257-v1.0-hybrid gene18120-v1.0-hybrid gene31488-v1.0-hybrid gene02336-v1.0-hybrid gene17277-v1.0-hybrid gene25985-v1.0-hybrid gene22519-v1.0-hybrid gene17000-v1.0-hybrid gene15811-v1.0-hybrid gene00699-v1.0-hybrid
gene17556-v1.0-hybrid gene09115-v1.0-hybrid gene01332-v1.0-hybrid gene26367-v1.0-hybrid gene13057-v1.0-hybrid gene34920-v1.0-hybrid gene28680-v1.0-hybrid gene12492-v1.0-hybrid gene30826-v1.0-hybrid gene28333-v1.0-hybrid gene28486-v1.0-hybrid gene29782-v1.0-hybrid gene03815-v1.0-hybrid gene24378-v1.0-hybrid gene03603-v1.0-hybrid gene18145-v1.0-hybrid gene01828-v1.0-hybrid gene01834-v1.0-hybrid gene08302-v1.0-hybrid gene09433-v1.0-hybrid gene05070-v1.0-hybrid gene28784-v1.0-hybrid gene31369-v1.0-hybrid gene14884-v1.0-hybrid gene01832-v1.0-hybrid
gene26308-v1.0-hybrid gene24582-v1.0-hybrid gene12741-v1.0-hybrid gene01804-v1.0-hybrid gene14666-v1.0-hybrid gene03025-v1.0-hybrid gene11626-v1.0-hybrid gene08580-v1.0-hybrid gene06579-v1.0-hybrid gene14643-v1.0-hybrid gene31403-v1.0-hybrid gene17546-v1.0-hybrid gene09384-v1.0-hybrid gene19973-v1.0-hybrid gene07923-v1.0-hybrid gene03493-v1.0-hybrid gene20876-v1.0-hybrid gene16813-v1.0-hybrid gene22679-v1.0-hybrid gene30401-v1.0-hybrid gene08301-v1.0-hybrid gene26084-v1.0-hybrid gene22808-v1.0-hybrid gene26570-v1.0-hybrid gene24834-v1.0-hybrid
gene14814-v1.0-hybrid gene02337-v1.0-hybrid gene11956-v1.0-hybrid gene29329-v1.0-hybrid gene32495-v1.0-hybrid gene23830-v1.0-hybrid gene11482-v1.0-hybrid

Targets with a motif in a conserved element (713):
gene00096-v1.0-hybrid, gene00097-v1.0-hybrid, gene00135-v1.0-hybrid, gene00139-v1.0-hybrid, gene00188-v1.0-hybrid, gene00189-v1.0-hybrid, gene00293-v1.0-hybrid, gene00393-v1.0-hybrid, gene00534-v1.0-hybrid, gene00535-v1.0-hybrid, gene00583-v1.0-hybrid, gene00606-v1.0-hybrid, gene00681-v1.0-hybrid, gene00686-v1.0-hybrid, gene00735-v1.0-hybrid, gene00739-v1.0-hybrid, gene00769-v1.0-hybrid, gene00784-v1.0-hybrid, gene00787-v1.0-hybrid, gene00901-v1.0-hybrid, gene00981-v1.0-hybrid, gene01037-v1.0-hybrid, gene01071-v1.0-hybrid, gene01203-v1.0-hybrid, gene01204-v1.0-hybrid,
gene01281-v1.0-hybrid, gene01291-v1.0-hybrid, gene01491-v1.0-hybrid, gene01546-v1.0-hybrid, gene01561-v1.0-hybrid, gene01569-v1.0-hybrid, gene01661-v1.0-hybrid, gene01662-v1.0-hybrid, gene01669-v1.0-hybrid, gene01700-v1.0-hybrid, gene01701-v1.0-hybrid, gene01761-v1.0-hybrid, gene01888-v1.0-hybrid, gene02036-v1.0-hybrid, gene02100-v1.0-hybrid, gene02141-v1.0-hybrid, gene02196-v1.0-hybrid, gene02202-v1.0-hybrid, gene02236-v1.0-hybrid, gene02257-v1.0-hybrid, gene02294-v1.0-hybrid, gene02309-v1.0-hybrid, gene02340-v1.0-hybrid, gene02390-v1.0-hybrid, gene02449-v1.0-hybrid,
gene02452-v1.0-hybrid, gene02456-v1.0-hybrid, gene02522-v1.0-hybrid, gene02550-v1.0-hybrid, gene02563-v1.0-hybrid, gene02604-v1.0-hybrid, gene02616-v1.0-hybrid, gene02666-v1.0-hybrid, gene02693-v1.0-hybrid, gene02703-v1.0-hybrid, gene02728-v1.0-hybrid, gene02736-v1.0-hybrid, gene03005-v1.0-hybrid, gene03006-v1.0-hybrid, gene03062-v1.0-hybrid, gene03097-v1.0-hybrid, gene03179-v1.0-hybrid, gene03198-v1.0-hybrid, gene03199-v1.0-hybrid, gene03213-v1.0-hybrid, gene03214-v1.0-hybrid, gene03223-v1.0-hybrid, gene03232-v1.0-hybrid, gene03258-v1.0-hybrid, gene03276-v1.0-hybrid,
gene03296-v1.0-hybrid, gene03325-v1.0-hybrid, gene03375-v1.0-hybrid, gene03400-v1.0-hybrid, gene03417-v1.0-hybrid, gene03450-v1.0-hybrid, gene03518-v1.0-hybrid, gene03575-v1.0-hybrid, gene03610-v1.0-hybrid, gene03621-v1.0-hybrid, gene03676-v1.0-hybrid, gene03680-v1.0-hybrid, gene03681-v1.0-hybrid, gene03703-v1.0-hybrid, gene03708-v1.0-hybrid, gene03756-v1.0-hybrid, gene03757-v1.0-hybrid, gene03797-v1.0-hybrid, gene03806-v1.0-hybrid, gene03883-v1.0-hybrid, gene03913-v1.0-hybrid, gene04185-v1.0-hybrid, gene04254-v1.0-hybrid, gene04323-v1.0-hybrid, gene04325-v1.0-hybrid,
gene04448-v1.0-hybrid, gene04480-v1.0-hybrid, gene04481-v1.0-hybrid, gene04538-v1.0-hybrid, gene04555-v1.0-hybrid, gene04564-v1.0-hybrid, gene04786-v1.0-hybrid, gene04790-v1.0-hybrid, gene04857-v1.0-hybrid, gene04870-v1.0-hybrid, gene04871-v1.0-hybrid, gene04878-v1.0-hybrid, gene05024-v1.0-hybrid, gene05093-v1.0-hybrid, gene05279-v1.0-hybrid, gene05304-v1.0-hybrid, gene05380-v1.0-hybrid, gene05400-v1.0-hybrid, gene05407-v1.0-hybrid, gene05557-v1.0-hybrid, gene05598-v1.0-hybrid, gene05608-v1.0-hybrid, gene05642-v1.0-hybrid, gene05646-v1.0-hybrid, gene05647-v1.0-hybrid,
gene05685-v1.0-hybrid, gene05785-v1.0-hybrid, gene05786-v1.0-hybrid, gene05794-v1.0-hybrid, gene05805-v1.0-hybrid, gene05821-v1.0-hybrid, gene05836-v1.0-hybrid, gene05906-v1.0-hybrid, gene05923-v1.0-hybrid, gene05924-v1.0-hybrid, gene06063-v1.0-hybrid, gene06109-v1.0-hybrid, gene06114-v1.0-hybrid, gene06115-v1.0-hybrid, gene06165-v1.0-hybrid, gene06318-v1.0-hybrid, gene06331-v1.0-hybrid, gene06357-v1.0-hybrid, gene06359-v1.0-hybrid, gene06364-v1.0-hybrid, gene06374-v1.0-hybrid, gene06451-v1.0-hybrid, gene06494-v1.0-hybrid, gene06516-v1.0-hybrid, gene06517-v1.0-hybrid,
gene06643-v1.0-hybrid, gene06684-v1.0-hybrid, gene06731-v1.0-hybrid, gene07424-v1.0-hybrid, gene07516-v1.0-hybrid, gene07580-v1.0-hybrid, gene07626-v1.0-hybrid, gene07634-v1.0-hybrid, gene07884-v1.0-hybrid, gene07894-v1.0-hybrid, gene08000-v1.0-hybrid, gene08042-v1.0-hybrid, gene08123-v1.0-hybrid, gene08265-v1.0-hybrid, gene08266-v1.0-hybrid, gene08294-v1.0-hybrid, gene08391-v1.0-hybrid, gene08415-v1.0-hybrid, gene08416-v1.0-hybrid, gene08496-v1.0-hybrid, gene08514-v1.0-hybrid, gene08521-v1.0-hybrid, gene08522-v1.0-hybrid, gene08599-v1.0-hybrid, gene08600-v1.0-hybrid,
gene08608-v1.0-hybrid, gene08632-v1.0-hybrid, gene08635-v1.0-hybrid, gene08643-v1.0-hybrid, gene08645-v1.0-hybrid, gene08676-v1.0-hybrid, gene08720-v1.0-hybrid, gene08811-v1.0-hybrid, gene08853-v1.0-hybrid, gene08879-v1.0-hybrid, gene08900-v1.0-hybrid, gene08917-v1.0-hybrid, gene08943-v1.0-hybrid, gene08999-v1.0-hybrid, gene09020-v1.0-hybrid, gene09037-v1.0-hybrid, gene09092-v1.0-hybrid, gene09102-v1.0-hybrid, gene09103-v1.0-hybrid, gene09125-v1.0-hybrid, gene09174-v1.0-hybrid, gene09231-v1.0-hybrid, gene09368-v1.0-hybrid, gene09385-v1.0-hybrid, gene09415-v1.0-hybrid,
gene09416-v1.0-hybrid, gene09492-v1.0-hybrid, gene09625-v1.0-hybrid, gene09681-v1.0-hybrid, gene09684-v1.0-hybrid, gene09713-v1.0-hybrid, gene09724-v1.0-hybrid, gene09755-v1.0-hybrid, gene09762-v1.0-hybrid, gene09811-v1.0-hybrid, gene09928-v1.0-hybrid, gene09934-v1.0-hybrid, gene09983-v1.0-hybrid, gene10014-v1.0-hybrid, gene10041-v1.0-hybrid, gene10057-v1.0-hybrid, gene10097-v1.0-hybrid, gene10130-v1.0-hybrid, gene10149-v1.0-hybrid, gene10150-v1.0-hybrid, gene10151-v1.0-hybrid, gene10152-v1.0-hybrid, gene10188-v1.0-hybrid, gene10252-v1.0-hybrid, gene10273-v1.0-hybrid,
gene10278-v1.0-hybrid, gene10360-v1.0-hybrid, gene10408-v1.0-hybrid, gene10440-v1.0-hybrid, gene10457-v1.0-hybrid, gene10472-v1.0-hybrid, gene10570-v1.0-hybrid, gene10576-v1.0-hybrid, gene10781-v1.0-hybrid, gene10808-v1.0-hybrid, gene10880-v1.0-hybrid, gene10934-v1.0-hybrid, gene10955-v1.0-hybrid, gene10975-v1.0-hybrid, gene11007-v1.0-hybrid, gene11030-v1.0-hybrid, gene11055-v1.0-hybrid, gene11108-v1.0-hybrid, gene11196-v1.0-hybrid, gene11243-v1.0-hybrid, gene11310-v1.0-hybrid, gene11393-v1.0-hybrid, gene11418-v1.0-hybrid, gene11419-v1.0-hybrid, gene11422-v1.0-hybrid,
gene11548-v1.0-hybrid, gene11610-v1.0-hybrid, gene11627-v1.0-hybrid, gene11631-v1.0-hybrid, gene11632-v1.0-hybrid, gene11649-v1.0-hybrid, gene11742-v1.0-hybrid, gene11859-v1.0-hybrid, gene11908-v1.0-hybrid, gene11942-v1.0-hybrid, gene11989-v1.0-hybrid, gene12043-v1.0-hybrid, gene12044-v1.0-hybrid, gene12049-v1.0-hybrid, gene12050-v1.0-hybrid, gene12061-v1.0-hybrid, gene12158-v1.0-hybrid, gene12324-v1.0-hybrid, gene12425-v1.0-hybrid, gene12441-v1.0-hybrid, gene12445-v1.0-hybrid, gene12586-v1.0-hybrid, gene12624-v1.0-hybrid, gene12643-v1.0-hybrid, gene12682-v1.0-hybrid,
gene12683-v1.0-hybrid, gene12688-v1.0-hybrid, gene12831-v1.0-hybrid, gene12942-v1.0-hybrid, gene12943-v1.0-hybrid, gene13029-v1.0-hybrid, gene13078-v1.0-hybrid, gene13100-v1.0-hybrid, gene13109-v1.0-hybrid, gene13123-v1.0-hybrid, gene13163-v1.0-hybrid, gene13176-v1.0-hybrid, gene13177-v1.0-hybrid, gene13199-v1.0-hybrid, gene13225-v1.0-hybrid, gene13246-v1.0-hybrid, gene13355-v1.0-hybrid, gene13420-v1.0-hybrid, gene13452-v1.0-hybrid, gene13456-v1.0-hybrid, gene13545-v1.0-hybrid, gene13611-v1.0-hybrid, gene13632-v1.0-hybrid, gene13643-v1.0-hybrid, gene13743-v1.0-hybrid,
gene13791-v1.0-hybrid, gene13817-v1.0-hybrid, gene13877-v1.0-hybrid, gene13903-v1.0-hybrid, gene13983-v1.0-hybrid, gene13991-v1.0-hybrid, gene14101-v1.0-hybrid, gene14160-v1.0-hybrid, gene14186-v1.0-hybrid, gene14195-v1.0-hybrid, gene14221-v1.0-hybrid, gene14244-v1.0-hybrid, gene14361-v1.0-hybrid, gene14403-v1.0-hybrid, gene14537-v1.0-hybrid, gene14564-v1.0-hybrid, gene14592-v1.0-hybrid, gene14644-v1.0-hybrid, gene14646-v1.0-hybrid, gene14651-v1.0-hybrid, gene14668-v1.0-hybrid, gene14669-v1.0-hybrid, gene14683-v1.0-hybrid, gene14684-v1.0-hybrid, gene14691-v1.0-hybrid,
gene14771-v1.0-hybrid, gene14870-v1.0-hybrid, gene14941-v1.0-hybrid, gene14974-v1.0-hybrid, gene14985-v1.0-hybrid, gene15021-v1.0-hybrid, gene15131-v1.0-hybrid, gene15152-v1.0-hybrid, gene15179-v1.0-hybrid, gene15180-v1.0-hybrid, gene15187-v1.0-hybrid, gene15221-v1.0-hybrid, gene15240-v1.0-hybrid, gene15251-v1.0-hybrid, gene15309-v1.0-hybrid, gene15326-v1.0-hybrid, gene15346-v1.0-hybrid, gene15463-v1.0-hybrid, gene15510-v1.0-hybrid, gene15536-v1.0-hybrid, gene15537-v1.0-hybrid, gene15603-v1.0-hybrid, gene15635-v1.0-hybrid, gene15636-v1.0-hybrid, gene15992-v1.0-hybrid,
gene16032-v1.0-hybrid, gene16084-v1.0-hybrid, gene16286-v1.0-hybrid, gene16310-v1.0-hybrid, gene16312-v1.0-hybrid, gene16314-v1.0-hybrid, gene16320-v1.0-hybrid, gene16347-v1.0-hybrid, gene16362-v1.0-hybrid, gene16440-v1.0-hybrid, gene16454-v1.0-hybrid, gene16483-v1.0-hybrid, gene16497-v1.0-hybrid, gene16498-v1.0-hybrid, gene16505-v1.0-hybrid, gene16515-v1.0-hybrid, gene16525-v1.0-hybrid, gene16526-v1.0-hybrid, gene16553-v1.0-hybrid, gene16564-v1.0-hybrid, gene16572-v1.0-hybrid, gene16669-v1.0-hybrid, gene16670-v1.0-hybrid, gene16671-v1.0-hybrid, gene16706-v1.0-hybrid,
gene16761-v1.0-hybrid, gene16780-v1.0-hybrid, gene16947-v1.0-hybrid, gene17065-v1.0-hybrid, gene17246-v1.0-hybrid, gene17247-v1.0-hybrid, gene17386-v1.0-hybrid, gene17455-v1.0-hybrid, gene17499-v1.0-hybrid, gene17506-v1.0-hybrid, gene17561-v1.0-hybrid, gene17569-v1.0-hybrid, gene17764-v1.0-hybrid, gene17879-v1.0-hybrid, gene17945-v1.0-hybrid, gene17975-v1.0-hybrid, gene18049-v1.0-hybrid, gene18065-v1.0-hybrid, gene18080-v1.0-hybrid, gene18087-v1.0-hybrid, gene18124-v1.0-hybrid, gene18188-v1.0-hybrid, gene18213-v1.0-hybrid, gene18233-v1.0-hybrid, gene18242-v1.0-hybrid,
gene18274-v1.0-hybrid, gene18306-v1.0-hybrid, gene18381-v1.0-hybrid, gene18439-v1.0-hybrid, gene18486-v1.0-hybrid, gene18487-v1.0-hybrid, gene18500-v1.0-hybrid, gene18586-v1.0-hybrid, gene18626-v1.0-hybrid, gene18637-v1.0-hybrid, gene18641-v1.0-hybrid, gene18847-v1.0-hybrid, gene18890-v1.0-hybrid, gene18949-v1.0-hybrid, gene18966-v1.0-hybrid, gene19005-v1.0-hybrid, gene19052-v1.0-hybrid, gene19053-v1.0-hybrid, gene19163-v1.0-hybrid, gene19191-v1.0-hybrid, gene19205-v1.0-hybrid, gene19207-v1.0-hybrid, gene19301-v1.0-hybrid, gene19302-v1.0-hybrid, gene19322-v1.0-hybrid,
gene19346-v1.0-hybrid, gene19428-v1.0-hybrid, gene19576-v1.0-hybrid, gene19583-v1.0-hybrid, gene19588-v1.0-hybrid, gene19601-v1.0-hybrid, gene19631-v1.0-hybrid, gene19763-v1.0-hybrid, gene19849-v1.0-hybrid, gene19862-v1.0-hybrid, gene19922-v1.0-hybrid, gene20018-v1.0-hybrid, gene20045-v1.0-hybrid, gene20061-v1.0-hybrid, gene20062-v1.0-hybrid, gene20095-v1.0-hybrid, gene20146-v1.0-hybrid, gene20213-v1.0-hybrid, gene20230-v1.0-hybrid, gene20264-v1.0-hybrid, gene20269-v1.0-hybrid, gene20437-v1.0-hybrid, gene20461-v1.0-hybrid, gene20462-v1.0-hybrid, gene20505-v1.0-hybrid,
gene20600-v1.0-hybrid, gene20659-v1.0-hybrid, gene20736-v1.0-hybrid, gene20743-v1.0-hybrid, gene20757-v1.0-hybrid, gene20849-v1.0-hybrid, gene20901-v1.0-hybrid, gene20926-v1.0-hybrid, gene20979-v1.0-hybrid, gene20983-v1.0-hybrid, gene21040-v1.0-hybrid, gene21072-v1.0-hybrid, gene21102-v1.0-hybrid, gene21155-v1.0-hybrid, gene21194-v1.0-hybrid, gene21195-v1.0-hybrid, gene21270-v1.0-hybrid, gene21327-v1.0-hybrid, gene21395-v1.0-hybrid, gene21430-v1.0-hybrid, gene21444-v1.0-hybrid, gene21450-v1.0-hybrid, gene21468-v1.0-hybrid, gene21532-v1.0-hybrid, gene21559-v1.0-hybrid,
gene21627-v1.0-hybrid, gene21669-v1.0-hybrid, gene21687-v1.0-hybrid, gene21741-v1.0-hybrid, gene21763-v1.0-hybrid, gene21814-v1.0-hybrid, gene21850-v1.0-hybrid, gene21860-v1.0-hybrid, gene22130-v1.0-hybrid, gene22147-v1.0-hybrid, gene22148-v1.0-hybrid, gene22176-v1.0-hybrid, gene22284-v1.0-hybrid, gene22427-v1.0-hybrid, gene22472-v1.0-hybrid, gene22485-v1.0-hybrid, gene22500-v1.0-hybrid, gene22529-v1.0-hybrid, gene22540-v1.0-hybrid, gene22565-v1.0-hybrid, gene22569-v1.0-hybrid, gene22650-v1.0-hybrid, gene22698-v1.0-hybrid, gene22749-v1.0-hybrid, gene22767-v1.0-hybrid,
gene22887-v1.0-hybrid, gene22932-v1.0-hybrid, gene23085-v1.0-hybrid, gene23087-v1.0-hybrid, gene23096-v1.0-hybrid, gene23103-v1.0-hybrid, gene23118-v1.0-hybrid, gene23174-v1.0-hybrid, gene23290-v1.0-hybrid, gene23337-v1.0-hybrid, gene23410-v1.0-hybrid, gene23468-v1.0-hybrid, gene23477-v1.0-hybrid, gene23485-v1.0-hybrid, gene23486-v1.0-hybrid, gene23489-v1.0-hybrid, gene23509-v1.0-hybrid, gene23537-v1.0-hybrid, gene23550-v1.0-hybrid, gene23569-v1.0-hybrid, gene23646-v1.0-hybrid, gene23657-v1.0-hybrid, gene23680-v1.0-hybrid, gene23694-v1.0-hybrid, gene23860-v1.0-hybrid,
gene23864-v1.0-hybrid, gene23871-v1.0-hybrid, gene23898-v1.0-hybrid, gene23990-v1.0-hybrid, gene23991-v1.0-hybrid, gene24008-v1.0-hybrid, gene24010-v1.0-hybrid, gene24079-v1.0-hybrid, gene24095-v1.0-hybrid, gene24096-v1.0-hybrid, gene24219-v1.0-hybrid, gene24310-v1.0-hybrid, gene24330-v1.0-hybrid, gene24365-v1.0-hybrid, gene24490-v1.0-hybrid, gene24496-v1.0-hybrid, gene24538-v1.0-hybrid, gene24690-v1.0-hybrid, gene24807-v1.0-hybrid, gene24813-v1.0-hybrid, gene24872-v1.0-hybrid, gene24900-v1.0-hybrid, gene24931-v1.0-hybrid, gene25167-v1.0-hybrid, gene25171-v1.0-hybrid,
gene25196-v1.0-hybrid, gene25228-v1.0-hybrid, gene25254-v1.0-hybrid, gene25396-v1.0-hybrid, gene25400-v1.0-hybrid, gene25412-v1.0-hybrid, gene25435-v1.0-hybrid, gene25579-v1.0-hybrid, gene25598-v1.0-hybrid, gene25633-v1.0-hybrid, gene25847-v1.0-hybrid, gene25942-v1.0-hybrid, gene25980-v1.0-hybrid, gene26054-v1.0-hybrid, gene26055-v1.0-hybrid, gene26063-v1.0-hybrid, gene26071-v1.0-hybrid, gene26149-v1.0-hybrid, gene26279-v1.0-hybrid, gene26330-v1.0-hybrid, gene26333-v1.0-hybrid, gene26359-v1.0-hybrid, gene26422-v1.0-hybrid, gene26423-v1.0-hybrid, gene26461-v1.0-hybrid,
gene26483-v1.0-hybrid, gene26561-v1.0-hybrid, gene26638-v1.0-hybrid, gene26643-v1.0-hybrid, gene26746-v1.0-hybrid, gene26805-v1.0-hybrid, gene26845-v1.0-hybrid, gene26862-v1.0-hybrid, gene26891-v1.0-hybrid, gene26909-v1.0-hybrid, gene26913-v1.0-hybrid, gene26955-v1.0-hybrid, gene26966-v1.0-hybrid, gene27287-v1.0-hybrid, gene27473-v1.0-hybrid, gene27587-v1.0-hybrid, gene27623-v1.0-hybrid, gene27624-v1.0-hybrid, gene27688-v1.0-hybrid, gene27725-v1.0-hybrid, gene27737-v1.0-hybrid, gene27762-v1.0-hybrid, gene27778-v1.0-hybrid, gene27780-v1.0-hybrid, gene27781-v1.0-hybrid,
gene27794-v1.0-hybrid, gene27795-v1.0-hybrid, gene27801-v1.0-hybrid, gene27820-v1.0-hybrid, gene27891-v1.0-hybrid, gene27997-v1.0-hybrid, gene28037-v1.0-hybrid, gene28038-v1.0-hybrid, gene28040-v1.0-hybrid, gene28093-v1.0-hybrid, gene28175-v1.0-hybrid, gene28180-v1.0-hybrid, gene28188-v1.0-hybrid, gene28221-v1.0-hybrid, gene28268-v1.0-hybrid, gene28330-v1.0-hybrid, gene28334-v1.0-hybrid, gene28361-v1.0-hybrid, gene28457-v1.0-hybrid, gene28468-v1.0-hybrid, gene28470-v1.0-hybrid, gene28472-v1.0-hybrid, gene28494-v1.0-hybrid, gene28662-v1.0-hybrid, gene28719-v1.0-hybrid,
gene28815-v1.0-hybrid, gene28843-v1.0-hybrid, gene29016-v1.0-hybrid, gene29037-v1.0-hybrid, gene29043-v1.0-hybrid, gene29093-v1.0-hybrid, gene29097-v1.0-hybrid, gene29150-v1.0-hybrid, gene29187-v1.0-hybrid, gene29218-v1.0-hybrid, gene29297-v1.0-hybrid, gene29298-v1.0-hybrid, gene29310-v1.0-hybrid, gene29371-v1.0-hybrid, gene29377-v1.0-hybrid, gene29484-v1.0-hybrid, gene29494-v1.0-hybrid, gene29558-v1.0-hybrid, gene29569-v1.0-hybrid, gene29608-v1.0-hybrid, gene29671-v1.0-hybrid, gene29686-v1.0-hybrid, gene29693-v1.0-hybrid, gene29701-v1.0-hybrid, gene29702-v1.0-hybrid,
gene29713-v1.0-hybrid, gene29725-v1.0-hybrid, gene29729-v1.0-hybrid, gene29827-v1.0-hybrid, gene29828-v1.0-hybrid, gene29893-v1.0-hybrid, gene30084-v1.0-hybrid, gene30085-v1.0-hybrid, gene30168-v1.0-hybrid, gene30241-v1.0-hybrid, gene30274-v1.0-hybrid, gene30406-v1.0-hybrid, gene30414-v1.0-hybrid, gene30456-v1.0-hybrid, gene30478-v1.0-hybrid, gene30567-v1.0-hybrid, gene30601-v1.0-hybrid, gene30715-v1.0-hybrid, gene30765-v1.0-hybrid, gene30766-v1.0-hybrid, gene30850-v1.0-hybrid, gene30930-v1.0-hybrid, gene30960-v1.0-hybrid, gene30977-v1.0-hybrid, gene30981-v1.0-hybrid,
gene31024-v1.0-hybrid, gene31062-v1.0-hybrid, gene31104-v1.0-hybrid, gene31176-v1.0-hybrid, gene31270-v1.0-hybrid, gene31371-v1.0-hybrid, gene31372-v1.0-hybrid, gene31446-v1.0-hybrid, gene31467-v1.0-hybrid, gene31517-v1.0-hybrid, gene31586-v1.0-hybrid, gene31696-v1.0-hybrid, gene31702-v1.0-hybrid, gene31713-v1.0-hybrid, gene31778-v1.0-hybrid, gene31856-v1.0-hybrid, gene32052-v1.0-hybrid, gene32117-v1.0-hybrid, gene32119-v1.0-hybrid, gene32330-v1.0-hybrid, gene32406-v1.0-hybrid, gene32412-v1.0-hybrid, gene32413-v1.0-hybrid, gene32515-v1.0-hybrid, gene32529-v1.0-hybrid,
gene32599-v1.0-hybrid, gene32677-v1.0-hybrid, gene32690-v1.0-hybrid, gene32699-v1.0-hybrid, gene33403-v1.0-hybrid, gene33893-v1.0-hybrid, gene34099-v1.0-hybrid, gene34237-v1.0-hybrid, gene34332-v1.0-hybrid, gene34695-v1.0-hybrid, gene34793-v1.0-hybrid, gene34841-v1.0-hybrid, gene35016-v1.0-hybrid
